Organism: Anseongella ginsenosidimutans Gsoil 524, genome GCF_008033235.1 (Bacteroidota); 6 of 9 orthologous groups of one pathway present.

- UbiA, 4-hydroxybenzoate polyprenyltransferase (COG0382; EC 2.5.1.39): FRZ59_RS00620 (WP_132127786.1, 287 aa), FRZ59_RS11290 (WP_132129044.1, 288 aa), FRZ59_RS14835 (WP_132128593.1, 296 aa)
- UbiD, 3-polyprenyl-4-hydroxybenzoate decarboxylase catalytic subunit (COG0043; EC 4.1.1.98): FRZ59_RS14725 (WP_132128573.1, 637 aa)
- UbiX, 3-polyprenyl-4-hydroxybenzoate decarboxylase partner subunit (COG0163; EC 2.5.1.129): FRZ59_RS15770 (WP_132129909.1, 187 aa)
- UbiH, 2-polyprenyl-6-methoxyphenol hydroxylase (COG0654; EC 1.14.13.240): FRZ59_RS16595 (WP_132130542.1, 417 aa)
- AarF, Probable protein kinase of UbiI (COG0661): FRZ59_RS07915 (WP_132129384.1, 441 aa)
- UbiG, 2-polyprenyl-6-hydroxyphenol methylase (COG2227; EC 2.1.1.222): FRZ59_RS05720 (WP_132128341.1, 266 aa), FRZ59_RS11280 (WP_132129042.1, 235 aa), FRZ59_RS17945 (WP_132130423.1, 298 aa)
Not found in this genome: UbiC (COG3161), COQ7 (COG2941), COQ4 (COG5031)

Pathway or system: Ubiquinone biosynthesis.
